Organism: Comamonas flocculans. Proteins placed by automatic annotation (unreviewed entries).

Sub-pathway: isocitrate from oxaloacetate
Step 1 of 2: citrate synthase (unknown stereospecificity) (EC 2.3.3.16); citrate (Si)-synthase (EC 2.3.3.1). Genes: FOZ74_00405 (A0A5B8RRI9)
  oxaloacetate + acetyl-CoA + H2O = citrate + CoA + H(+) [RHEA:16845]
Step 1 of 2: citrate synthase (unknown stereospecificity) (EC 2.3.3.16); citrate (Si)-synthase (EC 2.3.3.1); 2-methylcitrate synthase (EC 2.3.3.5). Genes: prpC (FOZ74_10925, A0A5B8RZ81)
  oxaloacetate + acetyl-CoA + H2O = citrate + CoA + H(+) [RHEA:16845]
  propanoyl-CoA + oxaloacetate + H2O = (2S,3S)-2-methylcitrate + CoA + H(+) [RHEA:23780]
Step 2 of 2: aconitate hydratase (EC 4.2.1.3); 2-methylisocitrate dehydratase (EC 4.2.1.99). Genes: acnB (FOZ74_00350, A0A5B8RSE1), acnA (FOZ74_12670, A0A5B8RZV0)
  citrate = D-threo-isocitrate [RHEA:10336]
  (2S,3R)-3-hydroxybutane-1,2,3-tricarboxylate = 2-methyl-cis-aconitate + H2O [RHEA:17941]

Sub-pathway: succinate from succinyl-CoA (ligase route)
Step 1 of 1: succinate--CoA ligase (ADP-forming) (EC 6.2.1.5); succinate--CoA ligase (GDP-forming) (EC 6.2.1.4). Genes: sucD (FOZ74_08090, A0A5B8RU12), sucC (FOZ74_08085, A0A5B8RU23)
  succinate + ATP + CoA = succinyl-CoA + ADP + phosphate [RHEA:17661]
  GTP + succinate + CoA = succinyl-CoA + GDP + phosphate [RHEA:22120]

Sub-pathway: fumarate from succinate (eukaryal route)
Step 1 of 1: succinate dehydrogenase (EC 1.3.5.1). Genes: FOZ74_00390 (A0A5B8RPP3)
  a quinone + succinate = fumarate + a quinol [RHEA:40523]

Sub-pathway: (S)-malate from fumarate
Step 1 of 1: fumarate hydratase (EC 4.2.1.2). Genes: fumC (FOZ74_15910, A0A5B8RZZ4)
  (S)-malate = fumarate + H2O [RHEA:12460]

Not placed at a step:
Other members. Genes: sdhD (FOZ74_00385, A0A5B8RPQ0)

Pathway: tricarboxylic acid cycle (carbohydrate metabolism) in Comamonas flocculans.
